Oxidoreductases: acting on the CH-OH group of donors (EC 1.1) in the metabolic network rhea_PENRW of Penicillium rubens (strain ATCC 28089 / DSM 1075 / NRRL 1951 / Wisconsin 54-1255) (Penicillium chrysogenum)

- shikimate dehydrogenase (NADP(+)): NADP(+) + shikimate <=> NADPH + H(+) + 3-dehydroshikimate [generic compartment 1]. Genes: Pc16g12160. EC 1.1.1.25
- L-arabinitol 4-dehydrogenase: NADH + L-xylulose + H(+) <=> NAD(+) + L-arabinitol [generic compartment 1]. Genes: Pc21g23190. EC 1.1.1.12
- mannitol-1-phosphate 5-dehydrogenase: beta-D-fructose 6-phosphate + NADH + H(+) <=> D-mannitol 1-phosphate + NAD(+) [generic compartment 1]. Genes: Pc22g20800. EC 1.1.1.17
